Pathway: Phosphonate and phosphinate metabolism - Agrobacterium pusense CFBP5875
KEGG pathway rpus00440
Organism: Agrobacterium pusense CFBP5875 (Prokaryotes > Bacteria > Alphaproteobacteria > Agrobacterium)
Derived from the reference map by orthology, which does not show that the pathway is active here.
Class: Metabolism > Metabolism of other amino acids

Natural products containing carbon-phosphorous bonds, so-called C-P compounds, are derivatives of phosphonate and phosphinate with substitution of alkyl group for hydrogen of phosphorus-hydrogen bonds. C-P compounds have been found in many organisms, but only protists and bacteria, mostly Actinobacteria, have biosynthetic capacity. A common reaction in the biosynthetic pathway is C-P bond forming reaction from phosphoenolpyruvate (PEP) to phosphonopyruvate (PnPy) catalyzed by PEP phosphomutase. 2-Aminoethylphosphonate (AEP) is the most abundant C-P compound in the natural world. AEP derivatives include phosphonoprotein, phosphonoglycan, and phosphonolipid. Other known C-P compounds are bioactive substances used in medicine (antibiotics) and agriculture (herbicide) such as fosfomycin, FR-33289, rhizocticin, and bialaphos.

Reactions
Methylphosphonate => alpha-D-Ribose 1-methylphosphonate 5-triphosphate. ATP + Methylphosphonate <=> alpha-D-Ribose 1-methylphosphonate 5-triphosphate + Adenine (R10185, EC 2.7.8.37). Catalysed by alpha-D-ribose 1-methylphosphonate 5-triphosphate synthase subunit PhnL: phnL (CFBP5875_13450); alpha-D-ribose 1-methylphosphonate 5-triphosphate synthase subunit PhnI: CFBP5875_13465; alpha-D-ribose 1-methylphosphonate 5-triphosphate synthase subunit PhnH: phnH (CFBP5875_13470); alpha-D-ribose 1-methylphosphonate 5-triphosphate synthase subunit PhnG: phnG (CFBP5875_13475).
alpha-D-Ribose 1-methylphosphonate 5-triphosphate => alpha-D-Ribose 1-methylphosphonate 5-phosphate. alpha-D-Ribose 1-methylphosphonate 5-triphosphate + H2O <=> alpha-D-Ribose 1-methylphosphonate 5-phosphate + Diphosphate (R10186, EC 3.6.1.63). Catalysed by alpha-D-ribose 1-methylphosphonate 5-triphosphate diphosphatase: CFBP5875_13415.
alpha-D-Ribose 1-methylphosphonate 5-phosphate => Methane + alpha-D-Ribose 1,2-cyclic phosphate 5-phosphate. alpha-D-Ribose 1-methylphosphonate 5-phosphate + S-Adenosyl-L-methionine + Reduced acceptor <=> alpha-D-Ribose 1,2-cyclic phosphate 5-phosphate + Methane + L-Methionine + 5'-Deoxyadenosine + Acceptor (R10204, EC 4.7.1.1). Catalysed by alpha-D-ribose 1-methylphosphonate 5-phosphate C-P lyase: CFBP5875_13460.
alpha-D-Ribose 1,2-cyclic phosphate 5-phosphate => D-Ribose 1,5-bisphosphate. alpha-D-Ribose 1,2-cyclic phosphate 5-phosphate + H2O <=> D-Ribose 1,5-bisphosphate (R10205, EC 3.1.4.55). Catalysed by phosphoribosyl 1,2-cyclic phosphate phosphodiesterase: CFBP5875_06175.
